A KEGG organism pathway
Organism: Yoonia phaeophyticola (Prokaryotes > Bacteria > Alphaproteobacteria > Yoonia)
The steps and any description are KEGG's general ones. This genome's genes are matched to them by orthology.

## Reaction sequence 1 (genes listed for only part of it)
Step 1: Pyruvate => (R)-2-Methylmalate. Reaction R07399. No gene is listed for this step.
Step 2: (R)-2-Methylmalate <=> 2-Methylmaleate. (R)-2-Methylmalate <=> 2-Methylmaleate + H2O (R03896, EC 4.2.1.35). Catalysed by 3-isopropylmalate/(R)-2-methylmalate dehydratase large subunit: leuC (AABB29_18600); 3-isopropylmalate/(R)-2-methylmalate dehydratase small subunit: leuD (AABB29_18595).
Step 3: 2-Methylmaleate <=> D-erythro-3-Methylmalate. 2-Methylmaleate + H2O <=> D-erythro-3-Methylmalate (R03898, EC 4.2.1.35). Catalysed by 3-isopropylmalate/(R)-2-methylmalate dehydratase large subunit: leuC; 3-isopropylmalate/(R)-2-methylmalate dehydratase small subunit: leuD.
Step 4: D-erythro-3-Methylmalate <=> 2-Oxobutanoate. 2-Oxobutanoate + CO2 + NADH + H+ <=> D-erythro-3-Methylmalate + NAD+ (R00994, EC 1.1.1.85). Catalysed by 3-isopropylmalate dehydrogenase: leuB (AABB29_18560).

## Further reactions
Pyruvate => (S)-2-Acetolactate. (S)-2-Acetolactate + CO2 <=> 2 Pyruvate (R00226, EC 2.2.1.6). Catalysed by acetolactate synthase I/II/III large subunit: AABB29_07225, AABB29_15225; acetolactate synthase I/III small subunit: ilvN (AABB29_15235).
Itaconate <=> Itaconyl-CoA. ATP + Itaconate + CoA <=> ADP + Orthophosphate + Itaconyl-CoA (R02404, EC 6.2.1.5). Catalysed by succinyl-CoA synthetase alpha subunit: sucD (AABB29_19035); succinyl-CoA synthetase beta subunit: sucC (AABB29_19025).

Name of this pathway: C5-Branched dibasic acid metabolism - Yoonia phaeophyticola
KEGG pathway yphy00660
Class: Metabolism > Carbohydrate metabolism
